Organism: Chelatococcus composti. Proteins placed by automatic annotation (unreviewed entries).

Member: acyl phosphate:glycerol-3-phosphate acyltransferase (EC 2.3.1.275). Genes: plsY (HNQ73_000343, A0A841K325)
  an acyl phosphate + sn-glycerol 3-phosphate = a 1-acyl-sn-glycero-3-phosphate + phosphate [RHEA:34075]
Member: phosphate acyltransferase (EC 2.3.1.274). Genes: plsX (HNQ73_003264, A0A841KE26)
  a fatty acyl-[ACP] + phosphate = an acyl phosphate + holo-[ACP] [RHEA:42292]

Pathway: phospholipid metabolism (lipid metabolism) in Chelatococcus composti.
